A KEGG organism pathway
Organism: Oncorhynchus clarkii lewisi (westslope cutthroat trout) (Eukaryotes > Animals > Fishes > other Teleostei)
Derived from the reference map by orthology, which does not show that the pathway is active here.

Reactions
- (1R,2S)-Naphthalene 1,2-oxide => (1R)-Hydroxy-(2R)-glutathionyl-1,2-dihydronaphthalene. (1R,2S)-Naphthalene 1,2-oxide + Glutathione <=> (1R)-Hydroxy-(2R)-glutathionyl-1,2-dihydronaphthalene (R07002, EC 2.5.1.18). Catalysed by glutathione S-transferase: mgst2 (139365974), mgst3b (139375299), 139376217, 139376929, 139379622, 139379623, 139379629, 139381154, 139381520, 139387607, 139388066, 139389432, gstr (139391699), 139392004, 139395730, 139395731, 139396441, 139396713, gstt1a (139410803); prostaglandin-H2 D-isomerase / glutathione transferase: 139410614; glutathione S-transferase kappa 1: 139389279; glutathione S-transferase P: 139366380, 139390679, 139391038.
- (1R,2S)-Naphthalene 1,2-oxide => 1,2-Dihydronaphthalene-1,2-diol. (1R,2S)-Naphthalene 1,2-oxide + H2O <=> 1,2-Dihydronaphthalene-1,2-diol (R07013, EC 3.3.2.9). Catalysed by microsomal epoxide hydrolase: 139376990, 139376992, 139407169, ephx1 (139415173).
- 1,2-Dihydronaphthalene-1,2-diol => Naphthalene-1,2-diol. 1,2-Dihydronaphthalene-1,2-diol + NADP+ <=> Naphthalene-1,2-diol + NADPH + H+ (R07015, EC 1.3.1.20). Catalysed by dihydrodiol dehydrogenase / D-xylose 1-dehydrogenase (NADP): 139401295, dhdh.2 (139411421), dhdh.1 (139412174).
- (1S,2R)-Naphthalene 1,2-oxide => (1R)-Glutathionyl-(2R)-hydroxy-1,2-dihydronaphthalene. (1S,2R)-Naphthalene 1,2-oxide + Glutathione <=> (1R)-Glutathionyl-(2R)-hydroxy-1,2-dihydronaphthalene (R07003, EC 2.5.1.18). Catalysed by glutathione S-transferase: mgst2, mgst3b, 139376217, 139376929, 139379622, 139379623, 139379629, 139381154, 139381520, 139387607, 139388066, 139389432, gstr, 139392004, 139395730, 139395731, 139396441, 139396713, gstt1a; prostaglandin-H2 D-isomerase / glutathione transferase: 139410614; glutathione S-transferase kappa 1: 139389279; glutathione S-transferase P: 139366380, 139390679, 139391038.
- (1S,2R)-Naphthalene 1,2-oxide => (1S)-Hydroxy-(2S)-glutathionyl-1,2-dihydronaphthalene. (1S,2R)-Naphthalene 1,2-oxide + Glutathione <=> (1S)-Hydroxy-(2S)-glutathionyl-1,2-dihydronaphthalene (R07004, EC 2.5.1.18). Catalysed by glutathione S-transferase: mgst2, mgst3b, 139376217, 139376929, 139379622, 139379623, 139379629, 139381154, 139381520, 139387607, 139388066, 139389432, gstr, 139392004, 139395730, 139395731, 139396441, 139396713, gstt1a; prostaglandin-H2 D-isomerase / glutathione transferase: 139410614; glutathione S-transferase kappa 1: 139389279; glutathione S-transferase P: 139366380, 139390679, 139391038.
- (1S,2R)-Naphthalene 1,2-oxide => 1,2-Dihydronaphthalene-1,2-diol. (1S,2R)-Naphthalene 1,2-oxide + H2O <=> 1,2-Dihydronaphthalene-1,2-diol (R07014, EC 3.3.2.9). Catalysed by microsomal epoxide hydrolase: 139376990, 139376992, 139407169, ephx1.
- 1-Nitronaphthalene-7,8-oxide => 1-Nitro-7-hydroxy-8-glutathionyl-7,8-dihydronaphthalene. 1-Nitronaphthalene-7,8-oxide + Glutathione <=> 1-Nitro-7-hydroxy-8-glutathionyl-7,8-dihydronaphthalene (R07023, EC 2.5.1.18). Catalysed by glutathione S-transferase: mgst2, mgst3b, 139376217, 139376929, 139379622, 139379623, 139379629, 139381154, 139381520, 139387607, 139388066, 139389432, gstr, 139392004, 139395730, 139395731, 139396441, 139396713, gstt1a; prostaglandin-H2 D-isomerase / glutathione transferase: 139410614; glutathione S-transferase kappa 1: 139389279; glutathione S-transferase P: 139366380, 139390679, 139391038.
- 1-Nitronaphthalene-7,8-oxide => 1-Nitro-7-glutathionyl-8-hydroxy-7,8-dihydronaphthalene. 1-Nitronaphthalene-7,8-oxide + Glutathione <=> 1-Nitro-7-glutathionyl-8-hydroxy-7,8-dihydronaphthalene (R07024, EC 2.5.1.18). Catalysed by glutathione S-transferase: mgst2, mgst3b, 139376217, 139376929, 139379622, 139379623, 139379629, 139381154, 139381520, 139387607, 139388066, 139389432, gstr, 139392004, 139395730, 139395731, 139396441, 139396713, gstt1a; prostaglandin-H2 D-isomerase / glutathione transferase: 139410614; glutathione S-transferase kappa 1: 139389279; glutathione S-transferase P: 139366380, 139390679, 139391038.
- 1-Nitronaphthalene-5,6-oxide => 1-Nitro-5-hydroxy-6-glutathionyl-5,6-dihydronaphthalene. 1-Nitronaphthalene-5,6-oxide + Glutathione <=> 1-Nitro-5-hydroxy-6-glutathionyl-5,6-dihydronaphthalene (R07025, EC 2.5.1.18). Catalysed by glutathione S-transferase: mgst2, mgst3b, 139376217, 139376929, 139379622, 139379623, 139379629, 139381154, 139381520, 139387607, 139388066, 139389432, gstr, 139392004, 139395730, 139395731, 139396441, 139396713, gstt1a; prostaglandin-H2 D-isomerase / glutathione transferase: 139410614; glutathione S-transferase kappa 1: 139389279; glutathione S-transferase P: 139366380, 139390679, 139391038.
- 1-Nitronaphthalene-5,6-oxide => 1-Nitro-5-glutathionyl-6-hydroxy-5,6-dihydronaphthalene. 1-Nitronaphthalene-5,6-oxide + Glutathione <=> 1-Nitro-5-glutathionyl-6-hydroxy-5,6-dihydronaphthalene (R07026, EC 2.5.1.18). Catalysed by glutathione S-transferase: mgst2, mgst3b, 139376217, 139376929, 139379622, 139379623, 139379629, 139381154, 139381520, 139387607, 139388066, 139389432, gstr, 139392004, 139395730, 139395731, 139396441, 139396713, gstt1a; prostaglandin-H2 D-isomerase / glutathione transferase: 139410614; glutathione S-transferase kappa 1: 139389279; glutathione S-transferase P: 139366380, 139390679, 139391038.
- 1-Nitronaphthalene-5,6-oxide => 1-Nitro-5,6-dihydroxy-dihydronaphthalene. 1-Nitronaphthalene-5,6-oxide + H2O <=> 1-Nitro-5,6-dihydroxy-dihydronaphthalene (R07027, EC 3.3.2.9). Catalysed by microsomal epoxide hydrolase: 139376990, 139376992, 139407169, ephx1.
- Bromobenzene-3,4-oxide => 3,4-Dihydro-3-hydroxy-4-S-glutathionyl bromobenzene. Bromobenzene-3,4-oxide + Glutathione <=> 3,4-Dihydro-3-hydroxy-4-S-glutathionyl bromobenzene (R07069, EC 2.5.1.18). Catalysed by glutathione S-transferase: mgst2, mgst3b, 139376217, 139376929, 139379622, 139379623, 139379629, 139381154, 139381520, 139387607, 139388066, 139389432, gstr, 139392004, 139395730, 139395731, 139396441, 139396713, gstt1a; prostaglandin-H2 D-isomerase / glutathione transferase: 139410614; glutathione S-transferase kappa 1: 139389279; glutathione S-transferase P: 139366380, 139390679, 139391038.
- Bromobenzene-3,4-oxide => Bromobenzene-3,4-dihydrodiol. Bromobenzene-3,4-oxide + H2O <=> Bromobenzene-3,4-dihydrodiol (R07071, EC 3.3.2.9). Catalysed by microsomal epoxide hydrolase: 139376990, 139376992, 139407169, ephx1.
- Bromobenzene-2,3-oxide => 2,3-Dihydro-2-S-glutathionyl-3-hydroxy bromobenzene. Bromobenzene-2,3-oxide + Glutathione <=> 2,3-Dihydro-2-S-glutathionyl-3-hydroxy bromobenzene (R07070, EC 2.5.1.18). Catalysed by glutathione S-transferase: mgst2, mgst3b, 139376217, 139376929, 139379622, 139379623, 139379629, 139381154, 139381520, 139387607, 139388066, 139389432, gstr, 139392004, 139395730, 139395731, 139396441, 139396713, gstt1a; prostaglandin-H2 D-isomerase / glutathione transferase: 139410614; glutathione S-transferase kappa 1: 139389279; glutathione S-transferase P: 139366380, 139390679, 139391038.
- Bromobenzene-2,3-oxide => Bromobenzene-2,3-dihydrodiol. Bromobenzene-2,3-oxide + H2O <=> Bromobenzene-2,3-dihydrodiol (R07072, EC 3.3.2.9). Catalysed by microsomal epoxide hydrolase: 139376990, 139376992, 139407169, ephx1.
- Benzo[a]pyrene => Benzo[a]pyrene-4,5-oxide + Benzo[a]pyrene-9,10-oxide + Benzo[a]pyrene-7,8-oxide. Benzo[a]pyrene + NADPH + Oxygen + H+ <=> Benzo[a]pyrene-9,10-oxide + NADP+ + H2O (R07079, EC 1.14.14.1). Catalysed by cytochrome P450 family 1 subfamily B1: 139381441, 139410025.
- Benzo[a]pyrene-7,8-oxide => Benzo[a]pyrene-7,8-dihydrodiol. Benzo[a]pyrene-7,8-oxide + H2O <=> Benzo[a]pyrene-7,8-dihydrodiol (R07082, EC 3.3.2.9). Catalysed by microsomal epoxide hydrolase: 139376990, 139376992, 139407169, ephx1.
- Benzo[a]pyrene-7,8-dihydrodiol => 7,8-Dihydro-7-hydroxy-8-S-glutathionyl-benzo[a]pyrene. Benzo[a]pyrene-7,8-dihydrodiol + Glutathione <=> 7,8-Dihydro-7-hydroxy-8-S-glutathionyl-benzo[a]pyrene + H2O (R07084, EC 2.5.1.18). Catalysed by glutathione S-transferase: mgst2, mgst3b, 139376217, 139376929, 139379622, 139379623, 139379629, 139381154, 139381520, 139387607, 139388066, 139389432, gstr, 139392004, 139395730, 139395731, 139396441, 139396713, gstt1a; prostaglandin-H2 D-isomerase / glutathione transferase: 139410614; glutathione S-transferase kappa 1: 139389279; glutathione S-transferase P: 139366380, 139390679, 139391038.
- Benzo[a]pyrene-7,8-dihydrodiol => Benzo[a]pyrene-7,8-dihydrodiol-9,10-oxide. Benzo[a]pyrene-7,8-dihydrodiol + NADPH + Oxygen + H+ <=> Benzo[a]pyrene-7,8-dihydrodiol-9,10-oxide + NADP+ + H2O (R07085, EC 1.14.14.1). Catalysed by cytochrome P450 family 1 subfamily B1: 139381441, 139410025.
- 9-Hydroxybenzo[a]pyrene => 9-Hydroxybenzo[a]pyrene-4,5-oxide. 9-Hydroxybenzo[a]pyrene + NADPH + Oxygen + H+ <=> 9-Hydroxybenzo[a]pyrene-4,5-oxide + NADP+ + H2O (R07087, EC 1.14.14.1). Catalysed by cytochrome P450 family 1 subfamily B1: 139381441, 139410025.
- Benzo[a]pyrene-4,5-oxide => 4,5-Dihydro-4-hydroxy-5-S-glutathionyl-benzo[a]pyrene. Benzo[a]pyrene-4,5-oxide + Glutathione <=> 4,5-Dihydro-4-hydroxy-5-S-glutathionyl-benzo[a]pyrene (R07083, EC 2.5.1.18). Catalysed by glutathione S-transferase: mgst2, mgst3b, 139376217, 139376929, 139379622, 139379623, 139379629, 139381154, 139381520, 139387607, 139388066, 139389432, gstr, 139392004, 139395730, 139395731, 139396441, 139396713, gstt1a; prostaglandin-H2 D-isomerase / glutathione transferase: 139410614; glutathione S-transferase kappa 1: 139389279; glutathione S-transferase P: 139366380, 139390679, 139391038.
- Benzo[a]pyrene => Benzo[a]pyrene-4,5-oxide + Benzo[a]pyrene-9,10-oxide + Benzo[a]pyrene-7,8-oxide. Benzo[a]pyrene + NADPH + Oxygen + H+ <=> Benzo[a]pyrene-7,8-oxide + NADP+ + H2O (R07080, EC 1.14.14.1). Catalysed by cytochrome P450 family 1 subfamily B1: 139381441, 139410025.
- Benzo[a]pyrene => Benzo[a]pyrene-4,5-oxide + Benzo[a]pyrene-9,10-oxide + Benzo[a]pyrene-7,8-oxide. Benzo[a]pyrene + NADPH + Oxygen + H+ <=> Benzo[a]pyrene-4,5-oxide + NADP+ + H2O (R07081, EC 1.14.14.1). Catalysed by cytochrome P450 family 1 subfamily B1: 139381441, 139410025.
- 2,2-Dichloroacetaldehyde => S-(2,2-Dichloro-1-hydroxy)ethyl glutathione. 2,2-Dichloroacetaldehyde + Glutathione <=> S-(2,2-Dichloro-1-hydroxy)ethyl glutathione (R07091, EC 2.5.1.18). Catalysed by glutathione S-transferase: mgst2, mgst3b, 139376217, 139376929, 139379622, 139379623, 139379629, 139381154, 139381520, 139387607, 139388066, 139389432, gstr, 139392004, 139395730, 139395731, 139396441, 139396713, gstt1a; prostaglandin-H2 D-isomerase / glutathione transferase: 139410614; glutathione S-transferase kappa 1: 139389279; glutathione S-transferase P: 139366380, 139390679, 139391038.
- 1,1-Dichloroethylene epoxide => 2-(S-Glutathionyl)acetyl chloride. 1,1-Dichloroethylene epoxide + Glutathione <=> 2-(S-Glutathionyl)acetyl chloride + Hydrochloric acid (R07092, EC 2.5.1.18). Catalysed by glutathione S-transferase: mgst2, mgst3b, 139376217, 139376929, 139379622, 139379623, 139379629, 139381154, 139381520, 139387607, 139388066, 139389432, gstr, 139392004, 139395730, 139395731, 139396441, 139396713, gstt1a; prostaglandin-H2 D-isomerase / glutathione transferase: 139410614; glutathione S-transferase kappa 1: 139389279; glutathione S-transferase P: 139366380, 139390679, 139391038.
- 2-(S-Glutathionyl)acetyl chloride => 2-(S-Glutathionyl)acetyl glutathione. 2-(S-Glutathionyl)acetyl chloride + Glutathione <=> 2-(S-Glutathionyl)acetyl glutathione + Hydrochloric acid (R07094, EC 2.5.1.18). Catalysed by glutathione S-transferase: mgst2, mgst3b, 139376217, 139376929, 139379622, 139379623, 139379629, 139381154, 139381520, 139387607, 139388066, 139389432, gstr, 139392004, 139395730, 139395731, 139396441, 139396713, gstt1a; prostaglandin-H2 D-isomerase / glutathione transferase: 139410614; glutathione S-transferase kappa 1: 139389279; glutathione S-transferase P: 139366380, 139390679, 139391038.
- Chloroacetyl chloride => S-(2-Chloroacetyl)glutathione. Chloroacetyl chloride + Glutathione <=> S-(2-Chloroacetyl)glutathione + Hydrochloric acid (R07093, EC 2.5.1.18). Catalysed by glutathione S-transferase: mgst2, mgst3b, 139376217, 139376929, 139379622, 139379623, 139379629, 139381154, 139381520, 139387607, 139388066, 139389432, gstr, 139392004, 139395730, 139395731, 139396441, 139396713, gstt1a; prostaglandin-H2 D-isomerase / glutathione transferase: 139410614; glutathione S-transferase kappa 1: 139389279; glutathione S-transferase P: 139366380, 139390679, 139391038.
- Chloral hydrate => Trichloroacetate. Chloral hydrate + NAD+ <=> Trichloroacetate + NADH + H+ (R07104, EC 1.2.1.5). Catalysed by aldehyde dehydrogenase (NAD(P)+): 139365080, aldh3b4 (139410685), aldh3b1 (139421551).
- Chloral hydrate => Trichloroethanol. Chloral hydrate + NADH + H+ <=> Trichloroethanol + NAD+ + H2O (R07105, EC 1.1.1.1). Catalysed by S-(hydroxymethyl)glutathione dehydrogenase / alcohol dehydrogenase: 139366351, 139375130.
- Trichloroethanol <=> Trichloroethanol glucuronide. Trichloroethanol + UDP-glucuronate <=> Trichloroethanol glucuronide + UDP (R07106, EC 2.4.1.17). Catalysed by glucuronosyltransferase: 139366773, 139368232, 139375766, 139376185, 139376193, 139379030, 139380091, 139380275, 139380567, 139384376, ugt5g2 (139387981), 139411415, ugt5g1 (139416046), 139417912, 139417913, 139422437, 139422657, 139423008.
- Trichloroethene => S-(1,2-Dichlorovinyl)glutathione. Trichloroethene + Glutathione <=> S-(1,2-Dichlorovinyl)glutathione + Hydrochloric acid (R07100, EC 2.5.1.18). Catalysed by glutathione S-transferase: mgst2, mgst3b, 139376217, 139376929, 139379622, 139379623, 139379629, 139381154, 139381520, 139387607, 139388066, 139389432, gstr, 139392004, 139395730, 139395731, 139396441, 139396713, gstt1a; prostaglandin-H2 D-isomerase / glutathione transferase: 139410614; glutathione S-transferase kappa 1: 139389279; glutathione S-transferase P: 139366380, 139390679, 139391038.
- 2-Bromoacetaldehyde => S-(Formylmethyl)glutathione. 2-Bromoacetaldehyde + Glutathione <=> S-(Formylmethyl)glutathione + Hydrobromic acid (R07116, EC 2.5.1.18). Catalysed by glutathione S-transferase: mgst2, mgst3b, 139376217, 139376929, 139379622, 139379623, 139379629, 139381154, 139381520, 139387607, 139388066, 139389432, gstr, 139392004, 139395730, 139395731, 139396441, 139396713, gstt1a; prostaglandin-H2 D-isomerase / glutathione transferase: 139410614; glutathione S-transferase kappa 1: 139389279; glutathione S-transferase P: 139366380, 139390679, 139391038.
- 1,2-Dibromoethane => Glutathione episulfonium ion. 1,2-Dibromoethane + Glutathione + H+ <=> Glutathione episulfonium ion + 2 Hydrobromic acid (R07113, EC 2.5.1.18). Catalysed by glutathione S-transferase: mgst2, mgst3b, 139376217, 139376929, 139379622, 139379623, 139379629, 139381154, 139381520, 139387607, 139388066, 139389432, gstr, 139392004, 139395730, 139395731, 139396441, 139396713, gstt1a; prostaglandin-H2 D-isomerase / glutathione transferase: 139410614; glutathione S-transferase kappa 1: 139389279; glutathione S-transferase P: 139366380, 139390679, 139391038.
- Aflatoxin B1-exo-8,9-epoxide => Aflatoxin B1exo-8,9-epoxide-GSH. Aflatoxin B1-exo-8,9-epoxide + Glutathione <=> Aflatoxin B1exo-8,9-epoxide-GSH (R09409, EC 2.5.1.18). Catalysed by glutathione S-transferase: mgst2, mgst3b, 139376217, 139376929, 139379622, 139379623, 139379629, 139381154, 139381520, 139387607, 139388066, 139389432, gstr, 139392004, 139395730, 139395731, 139396441, 139396713, gstt1a; prostaglandin-H2 D-isomerase / glutathione transferase: 139410614; glutathione S-transferase kappa 1: 139389279; glutathione S-transferase P: 139366380, 139390679, 139391038.
- Aflatoxin B1-exo-8,9-epoxide => Aflatoxin B1 diol. Aflatoxin B1-exo-8,9-epoxide + H2O <=> Aflatoxin B1 diol (R09410, EC 3.3.2.9). Catalysed by microsomal epoxide hydrolase: 139376990, 139376992, 139407169, ephx1.
- Aflatoxin B1 dialdehyde <=> 1,2,3,4-Tetrahydro-alpha,7-dihydroxy-beta-(hydroxymethyl)-9-methoxy-3,4-dioxocyclopenta[c][1]benzopyran-6-propanal (R09412). Catalysed by aflatoxin B1 aldehyde reductase: akr7a3 (139371154).
- 1,2,3,4-Tetrahydro-alpha,7-dihydroxy-beta-(hydroxymethyl)-9-methoxy-3,4-dioxocyclopenta[c][1]benzopyran-6-propanal <=> 6-[2,3-Dihydroxy-1-(hydroxymethyl)propyl]-1,2-dihydro-7-hydroxy-9-methoxy-cyclopenta[c][1]benzopyran-3,4-dione (R09414). Catalysed by aflatoxin B1 aldehyde reductase: akr7a3.
- Aflatoxin B1 dialdehyde <=> alpha-(1,2-Dihydroxyethyl)-1,2,3,4-tetrahydro-7-hydroxy-9-methoxy-3,4-dioxocyclopenta[c][1]benzopyran-6-acetaldehyde (R09413). Catalysed by aflatoxin B1 aldehyde reductase: akr7a3.
- alpha-(1,2-Dihydroxyethyl)-1,2,3,4-tetrahydro-7-hydroxy-9-methoxy-3,4-dioxocyclopenta[c][1]benzopyran-6-acetaldehyde <=> 6-[2,3-Dihydroxy-1-(hydroxymethyl)propyl]-1,2-dihydro-7-hydroxy-9-methoxy-cyclopenta[c][1]benzopyran-3,4-dione (R09415). Catalysed by aflatoxin B1 aldehyde reductase: akr7a3.
- 7,12-Dimethylbenz[a]anthracene => 1a,11b-Dihydro-4,9-dimethylbenz[a]anthra[3,4-b]oxirene. 7,12-Dimethylbenz[a]anthracene + Oxygen + NADPH + H+ <=> 1a,11b-Dihydro-4,9-dimethylbenz[a]anthra[3,4-b]oxirene + H2O + NADP+ (R09416, EC 1.14.14.1). Catalysed by cytochrome P450 family 1 subfamily B1: 139381441, 139410025.
- 1a,11b-Dihydro-4,9-dimethylbenz[a]anthra[3,4-b]oxirene => trans-3,4-Dihydro-3,4-dihydroxy-7,12-dimethylbenz[a]anthracene. 1a,11b-Dihydro-4,9-dimethylbenz[a]anthra[3,4-b]oxirene + H2O <=> trans-3,4-Dihydro-3,4-dihydroxy-7,12-dimethylbenz[a]anthracene (R09417, EC 3.3.2.9). Catalysed by microsomal epoxide hydrolase: 139376990, 139376992, 139407169, ephx1.
- trans-3,4-Dihydro-3,4-dihydroxy-7,12-dimethylbenz[a]anthracene => (1aalpha,2beta,3alpha,11calpha)-1a,2,3,11c-Tetrahydro-6,11-dimethylbenzo[6,7]phenanthro[3,4-b]oxirene-2,3-diol. trans-3,4-Dihydro-3,4-dihydroxy-7,12-dimethylbenz[a]anthracene + Oxygen + NADPH + H+ <=> (1aalpha,2beta,3alpha,11calpha)-1a,2,3,11c-Tetrahydro-6,11-dimethylbenzo[6,7]phenanthro[3,4-b]oxirene-2,3-diol + H2O + NADP+ (R09418, EC 1.14.14.1). Catalysed by cytochrome P450 family 1 subfamily B1: 139381441, 139410025.
- 4-(N-Nitrosomethylamino)-1-(3-pyridyl)-1-butanone => 4-(Methylnitrosamino)-1-(3-pyridyl)-1-butanol. 4-(N-Nitrosomethylamino)-1-(3-pyridyl)-1-butanone + NADPH + H+ <=> 4-(Methylnitrosamino)-1-(3-pyridyl)-1-butanol + NADP+ (R09420, EC 1.1.1.146, 1.1.1.184). Catalysed by carbonyl reductase 1: 139388090, 139388091, 139406127, cbr1 (139413097); corticosteroid 11-beta-dehydrogenase isozyme 1: 139407596, 139410151.
- Links 4-(Methylnitrosamino)-1-(3-pyridyl)-1-butanol and 4-(Methylnitrosamino)-1-(3-pyridyl)-1-butanol glucuronide. 4-(Methylnitrosamino)-1-(3-pyridyl)-1-butanol + UDP-glucuronate <=> 4-(Methylnitrosamino)-1-(3-pyridyl)-1-butanol glucuronide + UDP (R09426, EC 2.4.1.17). Catalysed by glucuronosyltransferase: 139366773, 139368232, 139375766, 139376185, 139376193, 139379030, 139380091, 139380275, 139380567, 139384376, ugt5g2, 139411415, ugt5g1, 139417912, 139417913, 139422437, 139422657, 139423008.
- Links 4-(Methylnitrosamino)-1-(3-pyridyl)-1-butanol and NNAL-N-glucuronide. 4-(Methylnitrosamino)-1-(3-pyridyl)-1-butanol + UDP-glucuronate <=> NNAL-N-glucuronide + UDP (R09427, EC 2.4.1.17). Catalysed by glucuronosyltransferase: 139366773, 139368232, 139375766, 139376185, 139376193, 139379030, 139380091, 139380275, 139380567, 139384376, ugt5g2, 139411415, ugt5g1, 139417912, 139417913, 139422437, 139422657, 139423008.
- 7,12-Dimethylbenz[a]anthracene => 7,12-Dimethylbenz[a]anthracene 5,6-oxide. 7,12-Dimethylbenz[a]anthracene + Oxygen + NADPH + H+ <=> 7,12-Dimethylbenz[a]anthracene 5,6-oxide + H2O + NADP+ (R09442, EC 1.14.14.1). Catalysed by cytochrome P450 family 1 subfamily B1: 139381441, 139410025.
- 7,12-Dimethylbenz[a]anthracene 5,6-oxide => trans-5,6-Dihydro-5,6-dihydroxy-7,12-dimethylbenz[a]anthracene. 7,12-Dimethylbenz[a]anthracene 5,6-oxide + H2O <=> trans-5,6-Dihydro-5,6-dihydroxy-7,12-dimethylbenz[a]anthracene (R09443, EC 3.3.2.9). Catalysed by microsomal epoxide hydrolase: 139376990, 139376992, 139407169, ephx1.

The pathway described above: Metabolism of xenobiotics by cytochrome P450 - Oncorhynchus clarkii lewisi (westslope cutthroat trout)
KEGG pathway ocla00980
Class: Metabolism > Xenobiotics biodegradation and metabolism
